Organism: Solanum lycopersicum
Source: MapMan bin assignment (MapMan store resource 539)

Genes assigned to this bin (9):
- LOC101258176 (polyphenol oxidase D, chloroplastic)
- LOC101258774 (polyphenol oxidase B, chloroplastic-like)
- LOC101259064 (polyphenol oxidase F, chloroplastic)
- LOC101259357 (polyphenol oxidase E, chloroplastic)
- LOC101261257 (polyphenol oxidase E, chloroplastic-like)
- LOC101263372 (polyphenol oxidase, chloroplastic-like)
- LOC606710 (polyphenol oxidase A)
- Solyc08g074640
- Solyc08g074650

MapMan bin: Secondary metabolism > phenolics > flavonoid biosynthesis > aurones > aureusidin synthase
Identifier: 9.2.2.8.1
Parent bin: Secondary metabolism > phenolics > flavonoid biosynthesis > aurones
